Carbohydrate-active enzymes of one genome, by CAZy family (JGI protein ids).
Glycoside Hydrolases (GH) in 208 proteins; GlycosylTransferases (GT) in 112 proteins; Polysaccharide Lyases (PL) in 7 proteins; Carbohydrate Esterases (CE) in 18 proteins; Auxiliary Activitys (AA) in 46 proteins; Carbohydrate-Binding Modules (CBM) in 41 proteins

GH1
  423149
  357161
GH2
  319453
  383374
  364805
  70745
GH3
  388732
  297934
  351303
  330057
  372618
  123590
  362903
  417652
  338203
  429585
  152689
  420572
  425067
  334611
  420641
GH5
  298089
  390198
  35228
  317824
  40624
  299758
GH5+CBM1
  300426
  337388
GH7
  397941
  329686
GH7+CBM1
  337390
GH11
  356232
  290282
GH12
  31546
  316641
  338318
GH13
  201252
  413570
  361686
  357959
  29653
  377008
  399042
  393280
  426017
GH13+CBM20
  338905
GH13+GH133
  360629
GH13+GT5
  364744
  412963
  361684
  381379
GH15
  343146
  363256
  363255
GH15+CBM20
  372782
GH16
  324724
  59594
  260873
  378613
  335335
  275491
  337301
  419652
  357775
  296781
  320894
GH17
  427244
  377636
  358772
  80599
  95072
GH18
  397103
  386136
  286851
  337870
  293214
  10025
GH18+CBM18+GH18
  282029
GH20
  365699
GH26
  364297
GH27
  357363
GH27+CBM13
  369114
GH27+CBMnc
  430923
GH28
  363059
  361537
  345450
  152269
  379381
  121094
  364724
  340690
  417537
  390415
  430594
  340254
GH29
  386082
GH30
  333171
GH31
  387265
  363855
  358997
  337969
  215150
  364721
  287514
GH32
  343894
  372860
GH35
  419752
  330105
  390794
GH36
  395202
GH37
  146433
GH38
  425400
GH43
  372982
  381388
  430263
  394309
  348600
  358367
  352769
  285701
  282036
GH43+CBM35
  426997
GH47
  287414
  340010
  318154
  305083
  394182
GH51
  193654
  336970
GH53
  363813
GH54+CBM42
  177190
GH55
  417847
  347318
  393487
  376423
  322443
GH63
  373405
GH65+CBMnc
  361401
GH67+GH16
  397430
GH71
  379668
  371662
  87530
  385294
GH71+CBM24
  370812
GH71+CBM24+CBM24+CBM24
  393486
GH72
  101163
  348511
  345875
GH72+CBM43
  293516
  360026
  362081
GH74+CBM1
  395672
GH75
  95044
  310825
GH76
  382444
  366148
  386594
  288062
  400231
  360664
  360513
  341602
  359674
GH78
  388634
  381082
  311925
GH79
  282858
  388742
GH81
  404481
GH92
  420000
  384111
  344237
  396778
  338548
GH93
  411901
  95923
GH95
  367710
  393395
GH105
  363957
  346390
GH114
  388207
  17061
GH125
  310768
GH128
  360463
  363106
GH131
  363336
GH132
  77511
  383101
GH135
  357840
  387924
GH135+GH135
  379188
GHnc
  374028
  364955
  361057
  358553
  381993
GT1
  428018
  307461
  368943
  359977
  340051
  432766
  426800
  331039
GT2
  359498
  391913
  398773
  287448
  353004
  364244
  387603
  313633
  107649
  317506
  358408
  295062
  316616
  433657
GT3
  282372
GT4
  366568
  330030
  402283
  403479
  130762
  403008
  326781
  340075
GT8
  118348
  364133
  345349
  377763
  363133
  362445
  353756
GT15
  363028
  231575
  327065
GT20
  388714
  87718
  180702
  353076
  169235
  358637
GT21
  384412
GT22
  362652
  395097
  374717
  140562
GT24
  425932
GT31
  359949
  394590
  27523
GT32
  358370
  373342
  370991
  339509
  364750
  342119
  358430
  332308
GT33
  377799
GT34
  350354
  332741
GT35
  430404
GT39
  309635
  429293
  366170
GT41
  427979
GT48
  394175
GT50
  388400
GT57
  328182
  362866
GT58
  290124
GT59
  319882
GT62
  388872
  223623
  368840
GT66
  426983
GT69
  114983
  339087
  388346
  358039
GT71
  385955
  366576
  285503
  33301
GT76
  287685
  363494
GT81
  417845
GT90
  339085
  370024
  320783
GTnc
  363527
  363143
  145059
  332311
  315745
  417022
  20514
  335383
  360052
  419654
  343087
  360656
PL1
  324587
  58707
  319117
  171950
  433059
PL4
  344882
PL42
  295967
CE1
  344810
CE4
  360392
CE5
  364009
  374354
  364294
CE8
  412120
  367802
CE8+CE8+CE8+CE8+CE8
  431164
CE9
  123440
CE12
  365927
  378083
CE16
  305454
  431027
  283193
CEnc
  354878
  411765
AA1
  418339
  308502
  426471
  369264
  359994
  372936
  341967
  286388
  385288
  426446
  302267
AA2
  359764
  288734
AA3
  334675
  338619
  328060
  207527
  318495
  372627
  342131
  351919
  405084
  163149
  386720
  432869
  365207
  283959
  399753
  397212
  367335
  336456
  428650
  419979
  311433
  161376
AA6
  311693
AA7
  345158
AA8+AA3
  364164
AA9
  423005
  317498
AA9+CBM1
  359479
  296082
AA11
  53371
  416497
AA16
  367107
CBM18+CBM18+GH18
  429053
  413685
CBM18+CE4+CBM18
  300723
CBM18+GH16
  85125
  390728
CBM21
  121664
CBM48
  370971
  391984
CBM48+GH13
  338540
CBM50+CBM50
  336158
  391720
  297465
CBM50+CBM50+CBM18+GH18
  373307
  429188
CBM50+CBM50+CBM50
  413661
  259081
CBM50+GH18
  332534
CBM50+GH55
  115177
CBM63
  398593
CBM87+CE18
  384159

Together, these records describe Aspergillus heteromorphus CBS 117.55 v1 (Asphet1).